MapMan bin: RNA biosynthesis > transcriptional regulation > MYB  transcription factor superfamily
Species: Citrus clementina
Database: MapMan bin assignment (PLAZA 5.0)
Identifier: 15.5.2
Parent bin: RNA biosynthesis > transcriptional regulation
Child terms with annotated genes: RNA biosynthesis > transcriptional regulation > MYB  transcription factor superfamily > transcription factor (MYB) (106); RNA biosynthesis > transcriptional regulation > MYB  transcription factor superfamily > transcription factor (MYB-related) (32); RNA biosynthesis > transcriptional regulation > MYB  transcription factor superfamily > transcription factor (GARP) (30); RNA biosynthesis > transcriptional regulation > MYB  transcription factor superfamily > transcription factor (REVEILLE) (6)

RNA biosynthesis > transcriptional regulation > MYB  transcription factor superfamily > transcription factor (MYB) (106):
LOC18039209, LOC18040713, LOC18032427, LOC18050908, LOC18045199, LOC18039183, LOC18037876, LOC18032378, LOC18052154, LOC18031574, LOC18049010, LOC18054164, LOC18047884, Ciclev10018064m.g, LOC18045789, LOC18048446, LOC18050145, Ciclev10013455m.g, LOC18038082, LOC18054327, LOC18035791, LOC18049953, LOC18046055, LOC18043558, LOC18040085,
LOC18034576, LOC18051596, LOC18038854, LOC18042149, LOC18056157, LOC18036262, LOC18041137, LOC18051215, LOC18055231, LOC18034220, Ciclev10010621m.g, LOC18050874, LOC18053562, LOC18048659, LOC18039232, LOC18052417, LOC18055424, LOC18032541, LOC18040232, LOC18045766, LOC18033957, LOC18039983, LOC18047253, LOC18037193, LOC18037936,
LOC18048863, LOC18031549, LOC18053295, LOC18048141, LOC18038432, LOC18050685, LOC18039235, LOC18036736, LOC18043903, LOC18050309, LOC18053187, LOC18050844, LOC18036247, LOC18042920, LOC18053596, LOC18043478, LOC18049115, LOC18031676, LOC18031797, Ciclev10023255m.g, LOC18033011, Ciclev10013828m.g, LOC18051076, LOC18048577, LOC18035083,
LOC18049114, LOC18036081, LOC18031292, LOC18048626, LOC18045472, LOC18051462, LOC18046422, LOC18044899, LOC18047011, LOC18048453, LOC18037871, LOC18055308, LOC18043444, LOC18050380, LOC18043837, LOC18055311, LOC18041293, LOC18031967, Ciclev10023405m.g, LOC18035090, LOC18046774, Ciclev10030000m.g, LOC18051065, LOC18054900, LOC18050850,
LOC18034301, LOC18038985, LOC18047892, LOC18037080, LOC18046021, LOC18041071

RNA biosynthesis > transcriptional regulation > MYB  transcription factor superfamily > transcription factor (MYB-related) (32):
Ciclev10026848m.g, Ciclev10033460m.g, LOC18031843, LOC18031986, LOC18033546, LOC18033592, LOC18034963, LOC18035275, LOC18035497, LOC18035993, LOC18036186, LOC18037390, LOC18037994, LOC18038154, LOC18040130, LOC18041217, LOC18042982, LOC18043079, LOC18043209, LOC18044105, LOC18044229, LOC18044248, LOC18047107, LOC18048510, LOC18048665,
LOC18049824, LOC18049918, LOC18050298, LOC18050422, LOC18050456, LOC18055469, LOC18055530

RNA biosynthesis > transcriptional regulation > MYB  transcription factor superfamily > transcription factor (GARP) (30):
- LOC18044101 (myb family transcription factor PHL5)
- LOC18033520 (protein PHR1-LIKE 1)
- LOC18043514 (myb family transcription factor PHL8)
- LOC18044186 (uncharacterized LOC18044186)
- LOC18050588 (protein PHR1-LIKE 3)
- LOC18040120 (putative Myb family transcription factor At1g14600)
- LOC18040671 (probable transcription factor KAN2)
- LOC18050461 (probable transcription factor KAN4)
- LOC18039634 (myb family transcription factor PHL5)
- LOC18034354 (myb family transcription factor PHL6)
- LOC18045532 (uncharacterized LOC18045532)
- LOC18050587 (myb family transcription factor PHL7)
- LOC18032066 (two-component response regulator ARR12)
- LOC18032270 (protein PHR1-LIKE 3)
- LOC18044846 (two-component response regulator-like APRR2)
- LOC18055574 (myb family transcription factor EFM)
- LOC18034704 (uncharacterized LOC18034704)
- LOC18043024 (myb family transcription factor PHL11)
- LOC18035441 (transcription factor HHO2)
- Ciclev10015819m.g
- LOC18039069 (myb family transcription factor PHL7)
- LOC18042584 (probable transcription factor KAN4)
- LOC18044568 (transcription factor HHO3)
- LOC18050740 (transcription activator GLK1)
- Ciclev10017867m.g
- LOC18046924 (myb-related protein 2)
- LOC18036440 (transcription factor HHO5)
- LOC18049130 (protein PHOSPHATE STARVATION RESPONSE 1)
- LOC18038637 (protein PHR1-LIKE 1)
- LOC18032999 (myb family transcription factor APL)

RNA biosynthesis > transcriptional regulation > MYB  transcription factor superfamily > transcription factor (REVEILLE) (6):
LOC18032158 LOC18038517 LOC18039807 LOC18047565 LOC18048245 LOC18050298
